AMP biosynthesis via de novo pathway in Mucilaginibacter yixingensis

Class: Purine metabolism. Proteins placed by automatic annotation (unreviewed entries).

Sub-pathway: AMP from IMP
Step 1 of 2: adenylosuccinate synthase (EC 6.3.4.4). Genes: purA (C8P68_101243, A0A2T5JF08)
  IMP + L-aspartate + GTP = N(6)-(1,2-dicarboxyethyl)-AMP + GDP + phosphate + 2 H(+) [RHEA:15753]
Step 2 of 2: adenylosuccinate lyase (EC 4.3.2.2). Genes: C8P68_106327 (A0A2T5J7I4)
  (2S)-2-[5-amino-1-(5-phospho-beta-D-ribosyl)imidazole-4-carboxamido]succinate = 5-amino-1-(5-phospho-beta-D-ribosyl)imidazole-4-carboxamide + fumarate [RHEA:23920]
  N(6)-(1,2-dicarboxyethyl)-AMP = fumarate + AMP [RHEA:16853]
